EMBL GEMs Collimonas pratensis Ter91: Valine, leucine, and isoleucine metabolism
Organism: Collimonas pratensis Ter91
20 reactions and 21 genes.
The model file names no subsystems; reactions are grouped by the subsystem or pathway that their identifiers have in BiGG, VMH, KEGG or MetaCyc, so a group may be only a fragment of its pathway.

1. 3-hydroxyisobutyryl-CoA hydrolase, EC 3.1.2.4
   H2O + (S)-3-Hydroxyisobutyryl-CoA => CoA + H+ + 3-Hydroxy-2-methylpropanoate  (cytosol)

2. 3-hydroxyisobutyrate dehydrogenase, EC 1.1.1.35
   NAD+ + 3-Hydroxy-2-methylpropanoate => H+ + NADH + (S)-Methylmalonate semialdehyde  (cytosol)
   Genes: WP_061939309.1

3. Acetolactate synthase, EC 2.2.1.6
   H+ + 2 Pyruvate => (S)-2-Acetolactate + CO2  (cytosol)
   Genes: WP_014005248.1 and WP_061942401.1

4. Ketol-acid reductoisomerase (2,3-dihydroxy-3-methylbutanoate), EC 1.1.1.86
   (R)-2,3-Dihydroxy-3-methylbutanoate + NADP+ <=> (S)-2-Acetolactate + H+ + NADPH  (cytosol)
   Genes: WP_061942400.1

5. Acyl CoA dehydrogenase  isobutyryl CoA, EC 1.3.99.2
   O2 + 2 Isobutyryl-CoA => 2 H2O + 2 2-Methylprop-2-enoyl-CoA  (cytosol)
   Genes: WP_061936719.1 or WP_061939350.1

6. Dihydroxy-acid dehydratase (2,3-dihydroxy-3-methylbutanoate), EC 4.2.1.9
   (R)-2,3-Dihydroxy-3-methylbutanoate => 3-Methyl-2-oxobutanoate + H2O  (cytosol)
   Genes: WP_061939177.1 or WP_061939829.1 or WP_061942322.1

7. 2-isopropylmalate synthase, EC 2.3.3.13
   3-Methyl-2-oxobutanoate + Acetyl-CoA + H2O => 3-Carboxy-3-hydroxy-4-methylpentanoate + CoA + H+  (cytosol)
   Genes: WP_061939564.1 or WP_061942389.1

8. 2-isopropylmalate hydratase, EC 4.2.1.33
   2-Isopropylmaleate + H2O <=> 3-Carboxy-3-hydroxy-4-methylpentanoate  (cytosol)
   Genes: WP_061940210.1 or (WP_061940210.1 and WP_061940215.1) or (WP_061940968.1 and WP_061940971.1)

9. Valine dehydrogenase, EC 1.4.1.23, 1.4.1.9
   H2O + NAD+ + L-Valine <=> 3-Methyl-2-oxobutanoate + H+ + NADH + Ammonium  (cytosol)
   Genes: WP_061935741.1

10. Valine transaminase, EC 2.6.1.6
   2-Oxoglutarate + L-Valine <=> 3-Methyl-2-oxobutanoate + L-Glutamate  (cytosol)
   Genes: WP_061943888.1

11. Isoleucine transaminase, EC 2.6.1.42
   2-Oxoglutarate + L-Isoleucine <=> (S)-3-Methyl-2-oxopentanoate + L-Glutamate  (cytosol)
   Genes: WP_061943888.1

12. Leucine transaminase (irreversible), EC 2.6.1.67
   4-Methyl-2-oxopentanoate + L-Glutamate => 2-Oxoglutarate + L-Leucine  (cytosol)
   Genes: WP_061943888.1

13. L leucine dehydrogenase, EC 1.4.1.9
   H2O + L-Leucine + NAD+ <=> 4-Methyl-2-oxopentanoate + H+ + NADH + Ammonium  (cytosol)
   Genes: WP_061935741.1

14. 3-isopropylmalate dehydrogenase, EC 1.1.1.85
   3-Carboxy-2-hydroxy-4-methylpentanoate + NAD+ => 3-Carboxy-4-methyl-2-oxopentanoate + H+ + NADH  (cytosol)
   Genes: WP_061940217.1

15. 2-Oxo-4-methyl-3-carboxypentanoate decarboxylation, EC 1.1.1.85
   3-Carboxy-4-methyl-2-oxopentanoate + H+ => 4-Methyl-2-oxopentanoate + CO2  (cytosol)
   Genes: none (spontaneous)

16. 3-isopropylmalate dehydratase, EC 4.2.1.33
   3-Carboxy-2-hydroxy-4-methylpentanoate <=> 2-Isopropylmaleate + H2O  (cytosol)
   Genes: WP_061940210.1 or (WP_061940210.1 and WP_061940215.1) or (WP_061940968.1 and WP_061940971.1)

17. L-threonine deaminase, EC 4.3.1.19
   L-Threonine => 2-Oxobutanoate + Ammonium  (cytosol)
   Genes: WP_061936956.1 or WP_061945354.1 or WP_061945910.1

18. 2-aceto-2-hydroxybutanoate synthase, EC 2.2.1.6
   2-Oxobutanoate + H+ + Pyruvate => (S)-2-Aceto-2-hydroxybutanoate + CO2  (cytosol)
   Genes: WP_014005248.1 and WP_061942401.1

19. Ketol-acid reductoisomerase (2-Acetolactate), EC 1.1.1.86
   (S)-2-Aceto-2-hydroxybutanoate + H+ + NADPH <=> (R)-2,3-Dihydroxy-3-methylpentanoate + NADP+  (cytosol)
   Genes: WP_061942400.1

20. Dihydroxy-acid dehydratase (2,3-dihydroxy-3-methylpentanoate), EC 4.2.1.9
   (R)-2,3-Dihydroxy-3-methylpentanoate => (S)-3-Methyl-2-oxopentanoate + H2O  (cytosol)
   Genes: WP_061939177.1 or WP_061939829.1 or WP_061942322.1

Genes: WP_014005248.1, WP_061942401.1, WP_061936719.1, WP_061939350.1, WP_061939177.1, WP_061939829.1, WP_061942322.1, WP_061939309.1, WP_061943888.1, WP_061940217.1, WP_061940210.1, WP_061940215.1, WP_061940968.1, WP_061940971.1, WP_061939564.1, WP_061942389.1, WP_061942400.1, WP_061935741.1, WP_061936956.1, WP_061945354.1, WP_061945910.1